AGORA2 Enterococcus faecalis ERR2221346: Citric acid cycle
Organism: Enterococcus faecalis ERR2221346
7 reactions and 5 genes.

1. Citrate Lyase, EC 4.1.3.6
   Citrate → Acetate + Oxaloacetate  (cytosol)
   Genes: ERR2221346.contigs.RAST.CDS.1001 or ERR2221346.contigs.RAST.CDS.1000 or ERR2221346.contigs.RAST.CDS.1002

2. Malate Dehydrogenase, EC 1.1.1.299, 1.1.1.37
   L-malate + NAD+ ⇌ H+ + NADH + Oxaloacetate  (cytosol)
   Genes: ERR2221346.contigs.RAST.CDS.657

3. fumarate reductase, EC 1.3.99.1
   Fumarate + Menaquinol 8 → Menaquinone 8 + Succinate  (cytosol)
   Genes: unknown genes and ERR2221346.contigs.RAST.CDS.1391 and unknown genes

4. succinate dehydrogenase, EC 1.3.5.2
   FAD + Succinate ⇌ FADH2 + Fumarate  (cytosol)
   Genes: ERR2221346.contigs.RAST.CDS.1391

5. fumarate reductase, EC 1.3.99.1
   2-Demethylmenaquinol 8 + Fumarate → 2-Demethylmenaquinone 8 + Succinate  (cytosol)
   Genes: unknown gene and ERR2221346.contigs.RAST.CDS.1391 and unknown genes

6. succinate dehydrogenase (irreversible), EC 1.3.5.2
   Ubiquinone-8 + Succinate → Fumarate + Ubiquinol-8  (cytosol)
   Genes: unknown genes and ERR2221346.contigs.RAST.CDS.1391 and unknown genes

7. fumarate reductase, EC 1.3.99.1
   Fumarate + Ubiquinol-8 → Ubiquinone-8 + Succinate  (cytosol)